EMBL GEMs Akkermansia glycaniphila: Terpenoid backbone biosynthesis
Organism: Akkermansia glycaniphila
3 reactions and 2 genes.
The model file names no subsystems; reactions are grouped by the subsystem or pathway that their identifiers have in BiGG, VMH, KEGG or MetaCyc, so a group may be only a fragment of its pathway.

reaction | equation | compartment | EC | gene rule | PMID
2C-methyl-D-erythritol 2,4 cyclodiphosphate dehydratase | 2-C-methyl-D-erythritol 2,4-cyclodiphosphate + NADPH → 1-hydroxy-2-methyl-2-(E)-butenyl 4-diphosphate + H2O + NADP+ | cytosol | - | WP_067777943.1 | -
1-hydroxy-2-methyl-2-(E)-butenyl 4-diphosphate reductase (dmpp) | H+ + 1-hydroxy-2-methyl-2-(E)-butenyl 4-diphosphate + NADPH → Dimethylallyl diphosphate + H2O + NADP+ | cytosol | 1.17.1.2 | WP_067777389.1 | -
1-hydroxy-2-methyl-2-(E)-butenyl 4-diphosphate reductase (ipdp) | H+ + 1-hydroxy-2-methyl-2-(E)-butenyl 4-diphosphate + NADPH → H2O + Isopentenyl diphosphate + NADP+ | cytosol | 1.17.1.2 | WP_067777389.1 | -